Organism: Solanum tuberosum
Source: MapMan bin assignment (PLAZA 5.0)

Genes assigned to this bin (2):
- LOC102580187 (cyclin-dependent kinases regulatory subunit 1-like)
- LOC102592569 (cyclin-dependent kinases regulatory subunit 1-like)

MapMan bin: Cell cycle organisation > cell cycle control > cyclin-dependent regulation > cyclin-dependent protein kinase complex > scaffolding component CKS
Identifier: 13.1.1.2.8
Parent bin: Cell cycle organisation > cell cycle control > cyclin-dependent regulation > cyclin-dependent protein kinase complex
